Tricarboxylic acid cycle in Neptunicella marina

Class: Carbohydrate metabolism. Proteins placed by automatic annotation (unreviewed entries).

Sub-pathway: isocitrate from oxaloacetate
Step 1 of 2: citrate synthase (unknown stereospecificity) (EC 2.3.3.16); citrate (Si)-synthase (EC 2.3.3.1). Genes: H8B19_17770 (A0A8J6IW78)
  oxaloacetate + acetyl-CoA + H2O = citrate + CoA + H(+) [RHEA:16845]
Step 1 of 2: citrate synthase (unknown stereospecificity) (EC 2.3.3.16); citrate (Si)-synthase (EC 2.3.3.1); 2-methylcitrate synthase (EC 2.3.3.5). Genes: prpC (H8B19_14935, A0A8J6IVL3)
  oxaloacetate + acetyl-CoA + H2O = citrate + CoA + H(+) [RHEA:16845]
  propanoyl-CoA + oxaloacetate + H2O = (2S,3S)-2-methylcitrate + CoA + H(+) [RHEA:23780]
Step 2 of 2: aconitate hydratase (EC 4.2.1.3). Genes: acnA (H8B19_00920, A0A8J6M090)
  citrate = D-threo-isocitrate [RHEA:10336]
Step 2 of 2: aconitate hydratase (EC 4.2.1.3); 2-methylisocitrate dehydratase (EC 4.2.1.99). Genes: acnB (H8B19_05565, A0A8J6IS07)
  citrate = D-threo-isocitrate [RHEA:10336]
  (2S,3R)-3-hydroxybutane-1,2,3-tricarboxylate = 2-methyl-cis-aconitate + H2O [RHEA:17941]

Sub-pathway: succinate from succinyl-CoA (ligase route)
Step 1 of 1: succinate--CoA ligase (ADP-forming) (EC 6.2.1.5); succinate--CoA ligase (GDP-forming) (EC 6.2.1.4). Genes: sucC (H8B19_17735, A0A8J6M1N9), sucD (H8B19_17730, A0A8J6M3Q4)
  succinate + ATP + CoA = succinyl-CoA + ADP + phosphate [RHEA:17661]
  GTP + succinate + CoA = succinyl-CoA + GDP + phosphate [RHEA:22120]

Sub-pathway: fumarate from succinate (eukaryal route)
Step 1 of 1: succinate dehydrogenase (EC 1.3.5.1). Genes: sdhA (H8B19_17755, A0A8J6J154)
  a quinone + succinate = fumarate + a quinol [RHEA:40523]

Not placed at a step:
Other members. Genes: sdhD (H8B19_17760, A0A8J6IX92)
